Pathway: Methane metabolism - Streptococcus equi subsp. zooepidemicus H70
KEGG pathway seq00680
Organism: Streptococcus equi subsp. zooepidemicus H70 (Prokaryotes > Bacteria > Bacilli > Streptococcus)
Genes are placed on KEGG's reference pathway by orthology. The organism may not use every step.
Class: Metabolism > Energy metabolism

Methane is metabolized principally by methanotrophs and methanogens in the global carbon cycle. Methanotrophs consume methane as the only source of carbon, while methanogens produce methane as a metabolic byproduct. Methylotrophs, which are microorganisms that can obtain energy for growth by oxidizing one-carbon compounds, such as methanol and methane, are situated between methanotrophs and methanogens. Methanogens can obtain energy for growth by converting a limited number of substrates to methane under anaerobic conditions. Three types of methanogenic pathways are known: CO2 to methane, methanol to methane, and acetate to methane. Methanogens use 2-mercaptoethanesulfonate (CoM; coenzyme M) as the terminal methyl carrier in methanogenesis and have four enzymes for CoM biosynthesis. Coenzyme B-Coenzyme M heterodisulfide reductase (Hdr), requiring for the final reaction steps of methanogenic pathway, is divided into two types: cytoplasmic HdrABC in most methanogens and membrane-bound HdrED in Methanosarcina species. In methanotrophs and methyltrophs methane is oxidized to form formaldehyde, which is at the diverging point for further oxidation to CO2 for energy source and assimilation for biosynthesis. There are three pathways that convert formaldehyde to C2 or C3 compounds: serine pathway, ribulose monophosphate pathway, and xylulose monophosphate pathway. The first two pathways are found in prokaryotes and the third is found in yeast. As a special case of methylotrophs, various amines can be used as carbon sources in trimethylamine metabolism.

Formaldehyde assimilation, ribulose monophosphate pathway (module M00345, partly present)
1. D-Ribulose 5-phosphate + Formaldehyde => D-arabino-Hex-3-ulose 6-phosphate. Reaction R05338. No gene is listed for this step.
2. D-arabino-Hex-3-ulose 6-phosphate => D-Fructose 6-phosphate. Reaction R05339. No gene is listed for this step.
3. D-Fructose 6-phosphate => D-Fructose 1,6-bisphosphate. ATP + D-Fructose 6-phosphate <=> ADP + D-Fructose 1,6-bisphosphate (R00756, EC 2.7.1.11). Catalysed by 6-phosphofructokinase 1: SZO_10830.
4. D-Fructose 1,6-bisphosphate <=> D-Glyceraldehyde 3-phosphate. D-Fructose 1,6-bisphosphate <=> Glycerone phosphate + D-Glyceraldehyde 3-phosphate (R01068, EC 4.1.2.13). Catalysed by fructose-bisphosphate aldolase, class II: SZO_02550.

Further reactions
Glycine => L-Serine. 5,10-Methylenetetrahydrofolate + Glycine + H2O <=> Tetrahydrofolate + L-Serine (R00945, EC 2.1.2.1). Catalysed by glycine hydroxymethyltransferase: SZO_09380.
2-Phospho-D-glycerate <=> Phosphoenolpyruvate. 2-Phospho-D-glycerate <=> Phosphoenolpyruvate + H2O (R00658, EC 4.2.1.11). Catalysed by enolase 1/2/3: SZO_11840.
Phosphoenolpyruvate => Oxaloacetate. Orthophosphate + Oxaloacetate <=> H2O + Phosphoenolpyruvate + CO2 (R00345, EC 4.1.1.31). Catalysed by phosphoenolpyruvate carboxylase: SZO_12420.
Acetate <=> Acetyl phosphate. ATP + Acetate <=> ADP + Acetyl phosphate (R00315, EC 2.7.2.1). Catalysed by acetate kinase: SZO_01070.
Acetyl phosphate <=> Acetyl-CoA. Acetyl-CoA + Orthophosphate <=> CoA + Acetyl phosphate (R00230, EC 2.3.1.8). Catalysed by phosphate acetyltransferase: SZO_09240.
L-Serine => 5,10-Methylenetetrahydromethanopterin. L-Serine + 5,6,7,8-Tetrahydromethanopterin <=> 5,10-Methylenetetrahydromethanopterin + Glycine + H2O (R09099, EC 2.1.2.1). Catalysed by glycine hydroxymethyltransferase: SZO_09380.
2-Phospho-D-glycerate <=> 3-Phospho-D-glycerate (R01518, EC 5.4.2.11). Catalysed by 2,3-bisphosphoglycerate-dependent phosphoglycerate mutase: SZO_13630, SZO_18120.

Compounds on the reference map, across all species
CO2; Pyruvate; Acetyl-CoA; Acetate; Oxaloacetate; Glycine; Glyoxylate; Formate; L-Serine; Formaldehyde; Phosphoenolpyruvate; L-Tyrosine; D-Fructose 6-phosphate; Tetrahydrofolate; Glycerone phosphate; D-Glyceraldehyde 3-phosphate; Methanol; 5,10-Methylenetetrahydrofolate; (S)-Malate; Hydroxypyruvate; Glycerone; 3-Phospho-D-glycerate; D-Ribulose 5-phosphate; Methylamine; Acetyl phosphate; D-Xylulose 5-phosphate; CO; D-Glycerate; 2-Oxoadipate; D-Fructose 1,6-bisphosphate; Tyramine; Dimethylamine; Trimethylamine; Sulfoacetaldehyde; 2-Phospho-D-glycerate; Methanofuran; Coenzyme F420; Formylmethanofuran; O-Phospho-L-serine; S-Formylglutathione; N-Methyl-L-glutamate; Reduced coenzyme F420; Trimethylamine N-oxide; 5,6,7,8-Tetrahydromethanopterin; 5-Formyl-5,6,7,8-tetrahydromethanopterin; Methane; 3-Phosphonooxypyruvate; Coenzyme M; 2-(Methylthio)ethanesulfonate; 5,10-Methenyltetrahydromethanopterin; L-Malyl-CoA; 5,10-Methylenetetrahydromethanopterin; 5-Methyl-5,6,7,8-tetrahydromethanopterin; Coenzyme B; 5-Amino-6-(1-D-ribitylamino)uracil; Coenzyme M 7-mercaptoheptanoylthreonine-phosphate heterodisulfide; 3-Sulfopyruvate; D-arabino-Hex-3-ulose 6-phosphate; (2R)-O-Phospho-3-sulfolactate; (2R)-3-Sulfolactate; S-(Hydroxymethyl)glutathione; (R)-(Homo)2-citrate; 2-Oxopimelate; 2-Oxosuberate; 7-Oxoheptanoic acid; 7-Mercaptoheptanoic acid; 7-Mercaptoheptanoylthreonine; (-)-threo-Iso(homo)2-citrate; (R)-(Homo)3-citrate; (-)-threo-Iso(homo)3-citrate; 5-Methyl-H4SPT; Tetrahydrosarcinapterin; Coenzyme F420-3; Coenzyme F420-1; Coenzyme F420-0; 7,8-Didemethyl-8-hydroxy-5-deazariboflavin; (2S)-Lactyl-2-diphospho-5'-guanosine; (2S)-2-Phospholactate; cis-(Homo)2-aconitate; cis-(Homo)3-aconitate; gamma-Glutamyltyramine; (5-Formylfuran-3-yl)methyl phosphate; [5-(Aminomethyl)furan-3-yl]methyl phosphate; [5-(Aminomethyl)furan-3-yl]methyl diphosphate; (4-{4-[2-(gamma-L-Glutamylamino)ethyl]phenoxymethyl}furan-2-yl)methanamine; 5-Amino-5-(4-hydroxybenzyl)-6-(D-ribitylimino)-5,6-dihydrouracil; Dehydro coenzyme F420-0; Enolpyruvoyl-2-diphospho-5'-guanosine

Related pathways
Glycolysis / Gluconeogenesis; Pentose phosphate pathway; Glycine, serine and threonine metabolism; Lysine biosynthesis; Glyoxylate and dicarboxylate metabolism; Other carbon fixation pathways; Riboflavin metabolism; Folate biosynthesis; Nitrogen metabolism; Sulfur metabolism
